Glycolysis / Gluconeogenesis in Legionella drozanskii LLAP 1 ATCC 700990
Subsystem of EMBL GEMs Legionella drozanskii LLAP 1 ATCC 700990, a genome-scale metabolic model of Legionella drozanskii LLAP 1 ATCC 700990. It holds 12 reactions and 15 genes.
The model file names no subsystems; reactions are grouped by the subsystem or pathway that their identifiers have in BiGG, VMH, KEGG or MetaCyc, so a group may be only a fragment of its pathway.

- Ethanol + Nicotinamide adenine dinucleotide phosphate ⇌ Acetaldehyde + H+ + Nicotinamide adenine dinucleotide phosphate - reduced in the cytosol. Alcohol dehydrogenase (ethanol, NADP) (EC 1.1.1.1, 1.1.1.184, 1.1.1.2), encoded by WP_058494549.1 or WP_058495158.1.
- D-Glycerate 2-phosphate ⇌ H2O + Phosphoenolpyruvate in the cytosol. Enolase (EC 4.2.1.11), encoded by WP_058495377.1.
- ADP + H+ + Phosphoenolpyruvate → ATP + Pyruvate in the cytosol. Pyruvate kinase (EC 2.7.1.40), encoded by WP_058494643.1.
- Coenzyme A + Nicotinamide adenine dinucleotide + Pyruvate → Acetyl-CoA + CO2 + Nicotinamide adenine dinucleotide - reduced in the cytosol. Pyruvate dehydrogenase (EC 2.3.1.12), encoded by WP_058494726.1 and WP_058494727.1 and WP_058494728.1.
- ATP + H2O + Pyruvate → AMP + 2 H+ + Phosphoenolpyruvate + Phosphate in the cytosol. Phosphoenolpyruvate synthase (EC 2.7.9.2), encoded by WP_058496866.1.
- Beta D glucose 6 phosphate ⇌ D-Fructose 6-phosphate in the cytosol. Glucose 6 phosphate isomerase (EC 5.3.1.9), encoded by WP_058496159.1.
- D-Glucose 6-phosphate ⇌ D-Fructose 6-phosphate in the cytosol. Glucose-6-phosphate isomerase (EC 5.3.1.9), encoded by WP_058496159.1 or WP_058496838.1.
- ATP + D-Glucose → ADP + D-Glucose 6-phosphate + H+ in the cytosol. Hexokinase (D-glucose:ATP) (EC 2.7.1.2), no gene assigned.
- D-Glycerate 2-phosphate ⇌ 3-Phospho-D-glycerate in the cytosol. Phosphoglycerate mutase (EC 5.4.2.12), encoded by WP_058496694.1 or WP_083497955.1.
- 3-Phospho-D-glycerate + ATP ⇌ 3-Phospho-D-glyceroyl phosphate + ADP in the cytosol. Phosphoglycerate kinase (EC 2.7.2.3), encoded by WP_058495877.1 or WP_058497002.1.
- Glyceraldehyde 3-phosphate + Nicotinamide adenine dinucleotide + Phosphate ⇌ 3-Phospho-D-glyceroyl phosphate + H+ + Nicotinamide adenine dinucleotide - reduced in the cytosol. Glyceraldehyde-3-phosphate dehydrogenase (EC 1.2.1.59), encoded by WP_058497001.1.
- Dihydroxyacetone phosphate ⇌ Glyceraldehyde 3-phosphate in the cytosol. Triose-phosphate isomerase (EC 5.3.1.1), encoded by WP_058495877.1.